Organism: Mixta theicola. Proteins placed by automatic annotation (unreviewed entries).

Sub-pathway: 7,8-dihydroneopterin triphosphate from GTP
Step 1 of 1: GTP cyclohydrolase I (EC 3.5.4.16). Genes: folE (COO59_08660, A0A2K1QAL2)
  GTP + H2O = 7,8-dihydroneopterin 3'-triphosphate + formate + H(+) [RHEA:17473]

Pathway: 7,8-dihydroneopterin triphosphate biosynthesis (cofactor biosynthesis) in Mixta theicola.
